Organism: Neobacillus piezotolerans. Proteins placed by automatic annotation (unreviewed entries).

Sub-pathway: UDP from UMP (UMPK route)
Step 1 of 1: UMP kinase (EC 2.7.4.22). Genes: pyrH (DRW41_03155, A0A3D8GVV8)
  UMP + ATP = UDP + ADP [RHEA:24400]

Sub-pathway: CTP from UDP
Step 2 of 2: CTP synthase (glutamine hydrolyzing) (EC 6.3.4.2). Genes: pyrG (DRW41_06360, A0A3D8GSM9)
  UTP + L-glutamine + ATP + H2O = CTP + L-glutamate + ADP + phosphate + 2 H(+) [RHEA:26426]
  L-glutamine + H2O = L-glutamate + NH4(+) [RHEA:15889]
  UTP + NH4(+) + ATP = CTP + ADP + phosphate + 2 H(+) [RHEA:16597]

Pathway: CTP biosynthesis via de novo pathway (pyrimidine metabolism) in Neobacillus piezotolerans.
